# Vesicle trafficking > endocytic trafficking > ESCRT-mediated sorting > VPS4-VTA1 ESCRT-disassembly complex > regulatory component VTA1

Organism: Schrenkiella parvula
Source: MapMan bin assignment (PLAZA 5.0)

Genes assigned to this bin (1):
- Sp7g24730

Identifier: 22.4.1.4.2
Parent bin: Vesicle trafficking > endocytic trafficking > ESCRT-mediated sorting > VPS4-VTA1 ESCRT-disassembly complex
